Secondary metabolism

Organism: Cyanidioschyzon merolae
Source: Plant Reactome R-CME-2744344; GO: secondary metabolite biosynthetic process (GO:0044550)

Inferred computationally, by protein orthology, from the curated rice pathway; names of forms and residue numbers follow that pathway's proteins.

Part of: Metabolism and regulation
Child pathways:
- Carotenoid biosynthesis
- Geranylgeranyldiphosphate biosynthesis II (plastidic)
- Kievitone biosynthesis
- Linear furanocoumarin biosynthesis
- Mevalonate pathway
- Myo-inositol biosynthesis
- Phytic acid biosynthesis
- Phytyl-PP biosynthesis
- Polyisoprenoid biosynthesis
- Sterol biosynthesis
- UDP-N-acetylgalactosamine biosynthesis
- Wighteone and luteone biosynthesis

Participating genes (sub-pathways included) (18): CYME_CMB062C, CYME_CME087C, CYME_CMG178C, CYME_CMI029C, CYME_CMJ154C, CYME_CMK050C, CYME_CMM166C, CYME_CMM189C, CYME_CMM269C, CYME_CMO272C, CYME_CMP275C, CYME_CMR036C, CYME_CMS020C, CYME_CMS122C, CYME_CMS319C, CYME_CMT061C, CYME_CMT588C, preA